Isoleucine, leucine, valine biosynthesis in Cellulosimicrobium cellulans PSBB019

Genome GCF_002162335.1 (Actinomycetota); 10 of 11 orthologous groups present.

- IlvA, Threonine deaminase (COG1171; EC 4.3.1.19): CBR64_RS02815 (WP_087469644.1, 421 aa), CBR64_RS18670 (WP_087472081.1, 326 aa)
- IlvB, Acetolactate synthase large subunit (COG0028; EC 2.2.1.6): CBR64_RS01270 (WP_087469422.1, 637 aa), CBR64_RS10235 (WP_087470828.1, 598 aa)
- IlvH, Acetolactate synthase small subunit (COG0440; EC 2.2.1.6): CBR64_RS01265 (WP_087469421.1, 174 aa)
- IlvC, Ketol-acid reductoisomerase (COG0059; EC 1.1.1.86): CBR64_RS01260 (WP_087469420.1, 341 aa)
- IlvD, Dihydroxyacid dehydratase (COG0129; EC 4.2.1.9): CBR64_RS01325 (WP_087469429.1, 572 aa), CBR64_RS01335 (WP_087469431.1, 621 aa)
- LeuA, Isopropylmalate synthase (COG0119; EC 2.3.3.13): CBR64_RS00290 (WP_087469273.1, 593 aa), CBR64_RS01230 (WP_087469416.1, 552 aa), CBR64_RS17170 (WP_208863493.1, 556 aa)
- LeuC, 3-isopropylmalate dehydratase large subunit (COG0065; EC 4.2.1.33): CBR64_RS01045 (WP_087472437.1, 493 aa)
- LeuD, 3-isopropylmalate dehydratase small subunit (COG0066; EC 4.2.1.33): CBR64_RS01040 (WP_087469387.1, 211 aa)
- IlvE, Branched-chain amino acid aminotransferase (COG0115; EC 2.6.1.42): CBR64_RS01240 (WP_087472441.1, 377 aa), CBR64_RS17780 (WP_087471940.1, 306 aa)
- AspB, Alanine aminotransferase (COG0436; EC 2.6.1.2): CBR64_RS03445 (WP_087469753.1, 393 aa), CBR64_RS08070 (WP_087472640.1, 394 aa), CBR64_RS15455 (WP_087471600.1, 422 aa)
Not found in this genome: TyrB (COG1448)
